# Coenzyme metabolism > tetrahydrofolate metabolism > p-aminobenzoate biosynthesis

Organism: Eragrostis curvula
Source: MapMan bin assignment (PLAZA 5.0)

Coenzyme metabolism > tetrahydrofolate metabolism > p-aminobenzoate biosynthesis > aminodeoxychorismate synthase (1):
EJB05_41110

Coenzyme metabolism > tetrahydrofolate metabolism > p-aminobenzoate biosynthesis > aminodeoxychorismate lyase (4):
EJB05_24355, EJB05_32805, EJB05_34668, EJB05_54757

Identifier: 7.5.1
Parent bin: Coenzyme metabolism > tetrahydrofolate metabolism
Child terms with annotated genes: Coenzyme metabolism > tetrahydrofolate metabolism > p-aminobenzoate biosynthesis > aminodeoxychorismate synthase (1); Coenzyme metabolism > tetrahydrofolate metabolism > p-aminobenzoate biosynthesis > aminodeoxychorismate lyase (4)
